Clusters of the STRING functional association network
Organism: Ensifer meliloti
Each line gives the genes, then the name.

AIL98064.1, AIL98796.1, AIL98939.1, leuA, ilvD -> Leucine metabolic process
AIL98746.1, ilvA, tdh, kbl, AIM00758.1 -> Serine/threonine dehydratase, pyridoxal-phosphate-binding site, and Threonine catabolic process
AIL99231.1, AIL99258.1, AIL99259.1, serB, AIM00065.1 -> Mixed, incl. Ammonia-lyase activity, and L-gulonolactone/D-arabinono-1,4-lactone oxidase-like
AIL97975.1, AIL97976.1, deoA, upp, AIL97979.1, deoB, guaA, pyrF, dut, AIL98269.1, pyrC, pyrE, AIL98369.1, pyrD, guaB, AIL98609.1, purD, AIL98742.1, amn, purF, AIL98948.1, purN, purM, AIL99126.1, pyrB, pyrG, AIL99347.1, surE, pcm, AIL99378.1, carB, tmk, cpdB, gpt, AIL99630.1, purC, purS, purQ, purL, AIL99671.1, psuG, carA, apt, tdk, ade, deoC, AIM00544.1, hpt, purA, purE, purK, AIM00748.1, AIM00850.1, AIM00960.1, AIM00961.1, AIM01022.1, purH -> Nucleoside monophosphate metabolic process, and Pyrimidine metabolism
guaA, pyrF, dut, pyrC, pyrE, AIL98369.1, pyrD, guaB, AIL98609.1, purD, AIL98742.1, purF, AIL98948.1, purN, purM, AIL99126.1, pyrB, pyrG, AIL99378.1, carB, tmk, gpt, AIL99630.1, purC, purS, purQ, purL, carA, tdk, hpt, purA, purE, purK, AIM00960.1, AIM00961.1, AIM01022.1, purH -> Nucleoside monophosphate biosynthetic process, and Permease family
guaA, pyrF, pyrC, pyrE, pyrD, guaB, AIL98609.1, purD, purF, AIL98948.1, purN, purM, AIL99126.1, pyrB, carB, gpt, AIL99630.1, purC, purS, purQ, purL, carA, hpt, purA, purE, purK, AIM00960.1, AIM00961.1, AIM01022.1, purH -> Ribonucleoside monophosphate biosynthetic process
guaA, guaB, purD, purF, AIL98948.1, purN, purM, gpt, AIL99630.1, purC, purS, purQ, purL, hpt, purA, purE, purK, AIM01022.1, purH -> Purine nucleoside monophosphate biosynthetic process
rpsL, rpsG, rpsJ, rplD, rpsC, rpsQ, rpsN, rpsH, rpsM, rpsB, rpsD -> Small ribosomal subunit, and rRNA-binding
purD, purF, purN, purM, purS, purQ, purL, purE, purK, purH -> De novo IMP biosynthetic process
purD, purF, purE, purK, purH -> De novo IMP biosynthetic process
purN, purM, purS, purQ, purL -> Phosphoribosylformylglycinamidine synthase activity, and PurM-like, N-terminal domain
guaA, guaB, gpt, hpt, purA, AIM01022.1 -> GMP biosynthetic process, and De novo AMP biosynthetic process
pyrF, pyrC, pyrE, pyrD, AIL98609.1, AIL99126.1, pyrB, carB, carA, AIM00960.1, AIM00961.1 -> Pyrimidine biosynthesis, and Permease family
pyrF, pyrE, AIL99126.1, pyrB, carB, carA -> Pyrimidine biosynthesis
dut, AIL98742.1, AIL99378.1, tmk, tdk -> Deoxyribonucleotide biosynthetic process, and DNA synthesis
AIL97975.1, AIL97976.1, deoA, upp, AIL97979.1, deoB, AIL98269.1, amn, AIL99347.1, surE, pcm, cpdB, AIL99671.1, psuG, apt, ade, deoC, AIM00544.1, AIM00748.1, AIM00850.1 -> Mixed, incl. Nucleotide catabolic process, and Adenine metabolic process
AIL97979.1, AIL98269.1, amn, AIL99347.1, surE, pcm, cpdB, apt, ade, AIM00748.1, AIM00850.1 -> Mixed, incl. Adenine metabolic process, and Nucleotidase activity
AIL97979.1, AIL98269.1, cpdB, AIM00748.1, AIM00850.1 -> Uridine nucleosidase activity, and 5-nucleotidase, C-terminal domain
AIL97975.1, AIL97976.1, deoA, deoB, deoC -> Pyrimidine nucleoside metabolic process, and Deoxyribonucleotide catabolic process
coaA, AIL98070.1, coaBC, AIL98425.1, pncB, ribF, ispE, dxs, ribB, ispH, nadA, AIL98918.1, nadC, nrdR, ribD, AIL99032.1, ribH, nadK, folE, AIL99279.1, ispDF, AIL99292.1, coaD, AIL99506.1, AIL99600.1, folK, folB, folP, nadE, panB, panC, ribH-2, AIM00804.1, AIM00805.1, AIM00806.1, dxr, AIM01029.1, nadD, AIM01146.1, ispG -> Mixed, incl. Nicotinate and nicotinamide metabolism, and Isoprenoid metabolic process
coaA, coaBC, ribF, ispE, dxs, ribB, ispH, nrdR, ribD, AIL99032.1, ribH, folE, ispDF, coaD, folK, folB, folP, panB, panC, ribH-2, dxr, AIM01029.1, AIM01146.1, ispG -> Mixed, incl. Isoprenoid metabolic process, and Riboflavin metabolism
coaA, coaBC, ribF, ribB, nrdR, ribD, AIL99032.1, ribH, folE, coaD, folK, folB, folP, panB, panC, ribH-2, AIM01029.1 -> Mixed, incl. Riboflavin metabolism, and Pantothenate metabolic process
ribF, ribB, nrdR, ribD, AIL99032.1, ribH, folE, folK, folB, folP, ribH-2, AIM01029.1 -> Riboflavin metabolism, and Folic acid metabolic process
ribB, ribD, AIL99032.1, ribH, ribH-2 -> Riboflavin biosynthesis
folE, folK, folB, folP, AIM01029.1 -> Folic acid metabolic process, and GTP cyclohydrolase I, C-terminal/NADPH-dependent 7-cyano-7-deazaguanine reductase
coaA, coaBC, coaD, panB, panC -> Pantothenate metabolic process, and Coenzyme A biosynthesis
ispE, dxs, ispH, ispDF, dxr, ispG -> Isoprene biosynthesis
AIL98070.1, AIL98425.1, pncB, nadA, AIL98918.1, nadC, nadK, AIL99279.1, AIL99292.1, AIL99506.1, AIL99600.1, nadE, AIM00804.1, AIM00805.1, AIM00806.1, nadD -> Nicotinate and nicotinamide metabolism
AIL99292.1, AIL99600.1, AIM00804.1, AIM00805.1, AIM00806.1 -> NAD(P)+ transhydrogenase activity, and UTP metabolic process
AIL98425.1, pncB, nadA, AIL98918.1, nadC -> NAD biosynthetic process
AIL97905.1, AIL98220.1, AIL98336.1, AIL98378.1, AIL98379.1, AIL98380.1, AIL98423.1, AIL98544.1, AIL98701.1, AIL98702.1, AIL98712.1, AIL98713.1, AIL98848.1, AIL98858.1, AIL98983.1, AIL99066.1, AIL99067.1, AIL99128.1, AIL99561.1, AIM00066.1, lcdH, AIM00201.1, AIM00231.1, AIM00308.1, AIM00309.1, AIM00591.1, AIM00592.1, AIM00593.1, AIM01140.1, AIM01141.1, AIM01178.1, AIM01186.1 -> Mixed, incl. Butanoate metabolism, and acyl-CoA dehydrogenase activity
AIL97905.1, AIL98220.1, AIL98336.1, AIL98378.1, AIL98379.1, AIL98380.1, AIL98423.1, AIL98544.1, AIL98701.1, AIL98702.1, AIL98712.1, AIL98713.1, AIL98858.1, AIL98983.1, AIL99128.1, AIL99561.1, lcdH, AIM00201.1, AIM00231.1, AIM00591.1, AIM00592.1, AIM00593.1, AIM01140.1, AIM01141.1, AIM01178.1, AIM01186.1 -> Mixed, incl. Fatty acid degradation, and Enoyl-CoA hydratase/isomerase
AIL98220.1, AIL98378.1, AIL98379.1, AIL98380.1, AIL98544.1, AIL98701.1, AIL98702.1, AIL98712.1, AIL98858.1, AIL99128.1, AIL99561.1, AIM00201.1, AIM00231.1, AIM00591.1, AIM00592.1, AIM00593.1, AIM01140.1, AIM01141.1, AIM01178.1 -> Butanoate metabolism, and acyl-CoA dehydrogenase activity
AIL98220.1, AIL98378.1, AIL98379.1, AIL98701.1, AIL98712.1, AIL99561.1, AIM00201.1, AIM00231.1, AIM00593.1, AIM01178.1 -> Benzoate degradation, and Acyl-CoA dehydrogenase/oxidase, N-terminal
AIL98378.1, AIL98379.1, AIL98701.1, AIL98712.1, AIL99561.1 -> Thiolase, and Lipid modification
AIL98380.1, AIL98858.1, AIL99128.1, AIM00591.1, AIM00592.1 -> Electron transfer flavoprotein domain, and acyl-CoA dehydrogenase activity
AIL98336.1, AIL98423.1, AIL98713.1, AIL98983.1, lcdH -> Fatty acid ligase activity, and Carnitine catabolic process
accD, fabI, AIL98089.1, fabA, AIL98216.1, fabI-2, AIL98946.1, fabD, fabG, fabF, AIL98994.1, fabH, accC, accB, lipB, lipA, AIL99417.1, AIL99487.1, AIL99742.1, AIL99807.1, AIL99808.1, AIL99809.1, AIM00274.1, AIM00275.1, AIM00438.1, AIM00439.1, AIM00474.1, AIM00515.1, accA, AIM00951.1, AIM01171.1, AIM01179.1 -> Fatty acid biosynthesis, and Short-chain dehydrogenase/reductase SDR
accD, fabI, AIL98089.1, fabA, AIL98216.1, fabI-2, fabD, fabG, fabF, fabH, accC, accB, AIL99807.1, AIL99808.1, AIL99809.1, accA, AIM00951.1, AIM01171.1, AIM01179.1 -> Fatty acid biosynthesis
fabI, AIL98089.1, fabA, AIL98216.1, fabI-2, fabD, fabG, fabF, fabH, AIL99807.1, AIL99808.1, AIL99809.1, AIM00951.1, AIM01171.1 -> Fatty acid biosynthesis
